# Butanoate metabolism - Cellulomonas fengjieae
KEGG pathway cfen00650
Organism: Cellulomonas fengjieae (Prokaryotes > Bacteria > Actinomycetota > Cellulomonas)
Projected from a reference pathway through KEGG orthologs, so not all of it need apply to this organism.
Class: Metabolism > Carbohydrate metabolism

[GABA (gamma-Aminobutyrate) shunt (module M00027, complete in this genome)]
1. L-Glutamate => 4-Aminobutanoate. L-Glutamate <=> 4-Aminobutanoate + CO2 (R00261, EC 4.1.1.15). Catalysed by glutamate decarboxylase: KG102_06120.
2. 4-Aminobutanoate <=> Succinate semialdehyde. 4-Aminobutanoate + 2-Oxoglutarate <=> Succinate semialdehyde + L-Glutamate (R01648, EC 2.6.1.19). Catalysed by 4-aminobutyrate aminotransferase / (S)-3-amino-2-methylpropionate transaminase / 5-aminovalerate transaminase: gabT (KG102_06600).
3. Succinate semialdehyde => Succinate. Succinate semialdehyde + NAD+ + H2O <=> Succinate + NADH + H+ (R00713, EC 1.2.1.16). Catalysed by succinate-semialdehyde dehydrogenase / glutarate-semialdehyde dehydrogenase: KG102_06760, KG102_13095. Alternatively: Succinate semialdehyde + NADP+ + H2O <=> Succinate + NADPH + H+ (R00714, EC 1.2.1.16, 1.2.1.79). Catalysed by succinate-semialdehyde dehydrogenase / glutarate-semialdehyde dehydrogenase: KG102_06760, KG102_13095.

[Further reactions]
- Acetyl-CoA <=> Acetoacetyl-CoA. 2 Acetyl-CoA <=> CoA + Acetoacetyl-CoA (R00238, EC 2.3.1.9). Catalysed by acetyl-CoA C-acetyltransferase: KG102_05120, KG102_12995, KG102_14780.
- Acetoacetate <=> Acetoacetyl-CoA. Succinyl-CoA + Acetoacetate <=> Succinate + Acetoacetyl-CoA (R00410, EC 2.8.3.5). Catalysed by 3-oxoacid CoA-transferase subunit A: KG102_05130; 3-oxoacid CoA-transferase subunit B: KG102_05125.
- Propan-2-ol <=> Acetone. Propan-2-ol + NAD+ <=> Acetone + NADH + H+ (R10703, EC 1.1.1.-). Catalysed by alcohol dehydrogenase: KG102_09710.
- Succinate <=> Fumarate. Quinone + Succinate <=> Hydroquinone + Fumarate (R02164, EC 1.3.5.1). Catalysed by succinate dehydrogenase flavoprotein subunit: KG102_03655, KG102_15175; succinate dehydrogenase iron-sulfur subunit: KG102_03650; succinate dehydrogenase cytochrome b subunit: sdhC (KG102_03665); succinate dehydrogenase membrane anchor subunit: sdhD (KG102_03660).
- Pyruvate => Acetyl-CoA. Acetyl-CoA + Formate <=> CoA + Pyruvate (R00212, EC 2.3.1.54). Catalysed by formate C-acetyltransferase: pflB (KG102_00755), pflB (KG102_10035).
- Pyruvate => (S)-2-Acetolactate. (S)-2-Acetolactate + CO2 <=> 2 Pyruvate (R00226, EC 2.2.1.6). Catalysed by acetolactate synthase I/II/III large subunit: KG102_04485, KG102_08665; acetolactate synthase I/III small subunit: ilvN (KG102_04490).
- Butanal => Butanoyl-CoA. Butanal + CoA + NAD+ <=> Butanoyl-CoA + NADH + H+ (R01172, EC 1.2.1.10). Catalysed by acetaldehyde dehydrogenase / alcohol dehydrogenase: adhE (KG102_03860).

[Compounds on the reference map, across all species]
Pyruvate; Acetyl-CoA; L-Glutamate; 2-Oxoglutarate; Succinate; Succinyl-CoA; Fumarate; Methanol; Butanoyl-CoA; Acetoacetate; Acetone; Succinate semialdehyde; Butanoic acid; Acetoacetyl-CoA; 4-Aminobutanoate; (S)-3-Hydroxy-3-methylglutaryl-CoA; (R)-Malate; Diacetyl; (R)-Acetoin; Crotonoyl-CoA; 4-Hydroxybutanoic acid; (R)-3-Hydroxybutanoate; (S)-3-Hydroxybutanoyl-CoA; Maleic acid; Butanal; (S)-Acetoin; Propan-2-ol; Vinylacetyl-CoA; Glutaconyl-1-CoA; Butanoylphosphate; 2-Hydroxyglutarate; (R,R)-Butane-2,3-diol; (S,S)-Butane-2,3-diol; 2-Hydroxyglutaryl-CoA; (R)-3-Hydroxybutanoyl-CoA; (R)-3-((R)-3-Hydroxybutanoyloxy)butanoate; (S)-2-Acetolactate; 1-Butanol; Poly-beta-hydroxybutyrate; 3-Butynoate; 3-Butyn-1-al; 3-Butyn-1-ol; 4-Hydroxybutyryl-CoA; Methyl acetate; meso-2,3-Butanediol; Propane; Butane

[Modules complete in this genome]
- GABA (gamma-Aminobutyrate) shunt (M00027)

[Related pathways]
- Glycolysis / Gluconeogenesis; Citrate cycle (TCA cycle); Alanine, aspartate and glutamate metabolism; Arginine and proline metabolism; Pyruvate metabolism; Vitamin B6 metabolism
